AMP biosynthesis via de novo pathway in Aythya fuligula

Class: Purine metabolism. Proteins placed by automatic annotation (unreviewed entries).

Sub-pathway: AMP from IMP
Step 1 of 2: adenylosuccinate synthase (EC 6.3.4.4). Genes: ADSS2 (A0A6J3CNV2), ADSS1 (A0A6J3D169)
  IMP + L-aspartate + GTP = N(6)-(1,2-dicarboxyethyl)-AMP + GDP + phosphate + 2 H(+) [RHEA:15753]
Step 2 of 2: adenylosuccinate lyase (EC 4.3.2.2). Genes: ADSL (A0A6J3DCL5)
  (2S)-2-[5-amino-1-(5-phospho-beta-D-ribosyl)imidazole-4-carboxamido]succinate = 5-amino-1-(5-phospho-beta-D-ribosyl)imidazole-4-carboxamide + fumarate [RHEA:23920]
  N(6)-(1,2-dicarboxyethyl)-AMP = fumarate + AMP [RHEA:16853]
